Organism: Vallitalea pronyensis. Proteins placed by automatic annotation (unreviewed entries).

Sub-pathway: XMP from xanthine
Step 1 of 1: xanthine phosphoribosyltransferase (EC 2.4.2.22). Genes: xpt (HZI73_03115, A0A8J8MHC1)
  XMP + diphosphate = xanthine + 5-phospho-alpha-D-ribose 1-diphosphate [RHEA:10800]

Pathway: XMP biosynthesis via salvage pathway (purine metabolism) in Vallitalea pronyensis.
